MapMan bin: Protein modification > protein folding
Species: Actinidia chinensis
Database: MapMan bin assignment (PLAZA 5.0)
Identifier: 18.13
Parent bin: Protein modification
Child terms with annotated genes: Protein modification > protein folding > protein folding catalyst (Cyclophilin) (32); Protein modification > protein folding > protein folding catalyst (FKBP) (28); Protein modification > protein folding > nascent polypeptide chaperone (TF) (1); Protein modification > protein folding > peptidyl-prolyl isomerase (Parvulin) (3)

Protein modification > protein folding > protein folding catalyst (Cyclophilin) (32):
Actinidia23242 Actinidia15935 Actinidia33459 Actinidia24195 Actinidia30625 Actinidia12695 Actinidia29701 Actinidia16095 Actinidia16931 Actinidia38947 Actinidia25710 Actinidia30623 Actinidia36506 Actinidia10148 Actinidia07914 Actinidia36432 Actinidia14017 Actinidia14618 Actinidia15686 Actinidia08048 Actinidia21147 Actinidia20962 Actinidia11983 Actinidia31237 Actinidia00463
Actinidia08049 Actinidia22369 Actinidia20487 Actinidia34742 Actinidia06225 Actinidia30622 Actinidia31241

Protein modification > protein folding > protein folding catalyst (FKBP) (28):
Actinidia10887 Actinidia19403 Actinidia23777 Actinidia28942 Actinidia31072 Actinidia12687 Actinidia00294 Actinidia37910 Actinidia23776 Actinidia18902 Actinidia23775 Actinidia30375 Actinidia10211 Actinidia27098 Actinidia35123 Actinidia09454 Actinidia01164 Actinidia13813 Actinidia02935 Actinidia33465 Actinidia11209 Actinidia10571 Actinidia25036 Actinidia09455 Actinidia23376
Actinidia12651 Actinidia22113 Actinidia30582

Protein modification > protein folding > nascent polypeptide chaperone (TF) (1):
Actinidia35369

Protein modification > protein folding > peptidyl-prolyl isomerase (Parvulin) (3):
- Actinidia04874
- Actinidia27847
- Actinidia31003
